Cell cycle organisation > germline development > gamete fusion > gamete interaction factor (EC1)
Triticum dicoccoides, MapMan bin assignment (PLAZA 5.0)

Identifier: 13.7.2.4
Parent bin: Cell cycle organisation > germline development > gamete fusion

Genes assigned to this bin (7):
LOC119335826, LOC119288782, TRIDC4AG033120, TRIDC4BG017340, TRIDC7AG062540, LOC119328774, LOC119337681
